Organism: Pectobacterium atrosepticum SCRI1043. Proteins placed by automatic annotation (unreviewed entries).

Member: diguanylate cyclase (EC 2.7.7.65). Genes: ECA1681 (Q6D6J9)
  2 GTP = 3',3'-c-di-GMP + 2 diphosphate [RHEA:24898]

Pathway: 3',5'-cyclic di-GMP biosynthesis (purine metabolism) in Pectobacterium atrosepticum SCRI1043.
